Steroid biosynthesis in Cepphus grylle

Class: Lipid metabolism. Proteins placed by automatic annotation (unreviewed entries).

Other members. Genes: Cyp17a1 (CEPGRY_R09664, A0A7L3RVC7)
